Protoporphyrin-IX biosynthesis in Euglena hiemalis

Class: Porphyrin-containing compound metabolism. Proteins placed by automatic annotation (unreviewed entries).

Sub-pathway: 5-aminolevulinate from L-glutamyl-tRNA(Glu)
Step 1 of 2: glutamyl-tRNA reductase (EC 1.2.1.70). Genes: A0A1L3A3F0
  (S)-4-amino-5-oxopentanoate + tRNA(Glu) + NADP(+) = L-glutamyl-tRNA(Glu) + NADPH + H(+) [RHEA:12344]
Step 2 of 2: glutamate-1-semialdehyde 2,1-aminomutase (EC 5.4.3.8). Genes: A0A1L3A3C7
  (S)-4-amino-5-oxopentanoate = 5-aminolevulinate [RHEA:14265]

Sub-pathway: coproporphyrinogen-III from 5-aminolevulinate
Step 1 of 4: porphobilinogen synthase (EC 4.2.1.24). Genes: A0A1L3A3J0, A0A1L3A3J7
  2 5-aminolevulinate = porphobilinogen + 2 H2O + H(+) [RHEA:24064]
Step 4 of 4: uroporphyrinogen decarboxylase (EC 4.1.1.37). Genes: A0A1L3A425
  uroporphyrinogen III + 4 H(+) = coproporphyrinogen III + 4 CO2 [RHEA:19865]
  uroporphyrinogen I + 4 H(+) = coproporphyrinogen I + 4 CO2 [RHEA:31239]

Sub-pathway: protoporphyrin-IX from protoporphyrinogen-IX
Step 1 of 1: protoporphyrinogen oxidase (EC 1.3.3.4). Genes: A0A1L3A3P7
  protoporphyrinogen IX + 3 O2 = protoporphyrin IX + 3 H2O2 [RHEA:25576]

Not placed at a step:
Other members. Genes: A0A1L3A3G3, A0A1L3A3H3, A0A1L3A3L8, A0A1L3A3R6, A0A1L3A3R7, A0A1L3A3U3, A0A1L3A3W5, A0A1L3A403
